Organism: Saccharum spontaneum
Source: MapMan bin assignment (PLAZA 5.0)

Adenine phosphoribosyltransferase (12):
Sspon.02G0030070-1A, Sspon.02G0030070-2C, Sspon.02G0030070-3D, Sspon.03G0038160-1C, Sspon.04G0024680-1B, Sspon.04G0024680-2C, Sspon.04G0024680-3D, Sspon.04G0036210-1D, Sspon.05G0007570-1A, Sspon.05G0007570-2B, Sspon.05G0007570-3C, Sspon.05G0037850-1D

Hypoxanthine/guanine phosphoribosyltransferase (3):
Sspon.07G0011570-1A, Sspon.07G0011570-2B, Sspon.07G0011570-3C

Adenosine kinase (8):
Sspon.04G0008080-1P Sspon.04G0008080-2B Sspon.04G0008080-2P Sspon.04G0008080-3C Sspon.04G0008080-3P Sspon.04G0008080-4D Sspon.04G0008080-4P Sspon.04G0008080-5P

MapMan bin: Nucleotide metabolism > purines > salvage pathway
Identifier: 6.1.3
Parent bin: Nucleotide metabolism > purines
Child terms with annotated genes: Nucleotide metabolism > purines > salvage pathway > adenine phosphoribosyltransferase (12); Nucleotide metabolism > purines > salvage pathway > hypoxanthine/guanine phosphoribosyltransferase (3); Nucleotide metabolism > purines > salvage pathway > adenosine kinase (8)
